Organism: Neolewinella aquimaris. Proteins placed by automatic annotation (unreviewed entries).

Sub-pathway: AMP from ADP
Step 1 of 1: adenylate kinase (EC 2.7.4.3). Genes: adk (GGR28_001213, A0A840E0C1)
  AMP + ATP = 2 ADP [RHEA:12973]

Pathway: AMP biosynthesis via salvage pathway (purine metabolism) in Neolewinella aquimaris.
